Isopentenyl diphosphate biosynthesis via DXP pathway in Segatella copri DSM 18205

Class: Isoprenoid biosynthesis. Proteins placed by automatic annotation (unreviewed entries).

Sub-pathway: isopentenyl diphosphate from 1-deoxy-D-xylulose 5-phosphate
Step 1 of 6: 1-deoxy-D-xylulose-5-phosphate reductoisomerase (EC 1.1.1.267). Genes: dxr (PREVCOP_05266, D1PDH6)
  2-C-methyl-D-erythritol 4-phosphate + NADP(+) = 1-deoxy-D-xylulose 5-phosphate + NADPH + H(+) [RHEA:13717]
Step 2 of 6: 2-C-methyl-D-erythritol 4-phosphate cytidylyltransferase (EC 2.7.7.60). Genes: ispD (PREVCOP_05260, D1PDH0)
  2-C-methyl-D-erythritol 4-phosphate + CTP + H(+) = 4-CDP-2-C-methyl-D-erythritol + diphosphate [RHEA:13429]
Step 3 of 6: 4-(cytidine 5'-diphospho)-2-C-methyl-D-erythritol kinase (EC 2.7.1.148). Genes: ispE (PREVCOP_04122, D1PA98)
  4-CDP-2-C-methyl-D-erythritol + ATP = 4-CDP-2-C-methyl-D-erythritol 2-phosphate + ADP + H(+) [RHEA:18437]
Step 4 of 6: 2-C-methyl-D-erythritol 2,4-cyclodiphosphate synthase (EC 4.6.1.12). Genes: ispF (PREVCOP_05299, D1PDK9)
  4-CDP-2-C-methyl-D-erythritol 2-phosphate = 2-C-methyl-D-erythritol 2,4-cyclic diphosphate + CMP [RHEA:23864]
Step 5 of 6: (E)-4-hydroxy-3-methylbut-2-enyl-diphosphate synthase (flavodoxin) (EC 1.17.7.3). Genes: ispG (PREVCOP_05556, D1PEA8)
  (2E)-4-hydroxy-3-methylbut-2-enyl diphosphate + oxidized [flavodoxin] + H2O + 2 H(+) = 2-C-methyl-D-erythritol 2,4-cyclic diphosphate + reduced [flavodoxin] [RHEA:43604]
Step 6 of 6: 4-hydroxy-3-methylbut-2-enyl diphosphate reductase (EC 1.17.7.4). Genes: ispH (PREVCOP_05087, D1PD01)
  dimethylallyl diphosphate + 2 oxidized [2Fe-2S]-[ferredoxin] + H2O = (2E)-4-hydroxy-3-methylbut-2-enyl diphosphate + 2 reduced [2Fe-2S]-[ferredoxin] + 2 H(+) [RHEA:24825]
  isopentenyl diphosphate + 2 oxidized [2Fe-2S]-[ferredoxin] + H2O = (2E)-4-hydroxy-3-methylbut-2-enyl diphosphate + 2 reduced [2Fe-2S]-[ferredoxin] + 2 H(+) [RHEA:24488]
